A KEGG organism pathway
Organism: Ectopseudomonas chengduensis (Prokaryotes > Bacteria > other Gammaproteobacteria > Ectopseudomonas)
The steps and any description are KEGG's general ones. This genome's genes are matched to them by orthology.

## Reactions
* Acetyl-CoA <=> Acetoacetyl-CoA. 2 Acetyl-CoA <=> CoA + Acetoacetyl-CoA (R00238, EC 2.3.1.9). Catalysed by acetyl-CoA C-acetyltransferase: QYM18_11475, QYM18_13410, QYM18_16585, QYM18_18220, QYM18_21195, QYM18_02850, QYM18_03730.
* (S)-3-Hydroxy-3-methylglutaryl-CoA => Acetoacetate + Acetyl-CoA. (S)-3-Hydroxy-3-methylglutaryl-CoA <=> Acetyl-CoA + Acetoacetate (R01360, EC 4.1.3.4). Catalysed by hydroxymethylglutaryl-CoA lyase: QYM18_18850, QYM18_00085, QYM18_21230.
* 4-Aminobutanoate <=> Succinate semialdehyde. 4-Aminobutanoate + 2-Oxoglutarate <=> Succinate semialdehyde + L-Glutamate (R01648, EC 2.6.1.19). Catalysed by 5-aminovalerate/4-aminobutyrate aminotransferase: gabT (QYM18_08880).
* Succinate semialdehyde => Succinate. Succinate semialdehyde + NAD+ + H2O <=> Succinate + NADH + H+ (R00713, EC 1.2.1.16). Catalysed by succinate-semialdehyde dehydrogenase / glutarate-semialdehyde dehydrogenase: gabD (QYM18_04625), gabD (QYM18_08875).
* Succinate semialdehyde => Succinate. Succinate semialdehyde + NADP+ + H2O <=> Succinate + NADPH + H+ (R00714, EC 1.2.1.16, 1.2.1.79). Catalysed by succinate-semialdehyde dehydrogenase / glutarate-semialdehyde dehydrogenase: gabD.
* Acetoacetate <=> Acetoacetyl-CoA. Succinyl-CoA + Acetoacetate <=> Succinate + Acetoacetyl-CoA (R00410, EC 2.8.3.5). Catalysed by 3-oxoacid CoA-transferase subunit A: QYM18_13420; 3-oxoacid CoA-transferase subunit B: QYM18_13415.
* Acetoacetate => Acetoacetyl-CoA. ATP + Acetoacetate + CoA <=> AMP + Diphosphate + Acetoacetyl-CoA (R01357, EC 6.2.1.16). Catalysed by acetoacetyl-CoA synthetase: QYM18_21235.
* Succinate <=> Fumarate. Quinone + Succinate <=> Hydroquinone + Fumarate (R02164, EC 1.3.5.1). Catalysed by succinate dehydrogenase flavoprotein subunit: sdhA (QYM18_20840); succinate dehydrogenase iron-sulfur subunit: QYM18_20835; succinate dehydrogenase cytochrome b subunit: sdhC (QYM18_20850); succinate dehydrogenase membrane anchor subunit: sdhD (QYM18_20845).
* Pyruvate => (S)-2-Acetolactate. (S)-2-Acetolactate + CO2 <=> 2 Pyruvate (R00226, EC 2.2.1.6). Catalysed by acetolactate synthase I/II/III large subunit: QYM18_16990, QYM18_02365; acetolactate synthase I/III small subunit: ilvN (QYM18_02360).
* Butanoyl-CoA => Crotonoyl-CoA. Butanoyl-CoA + FAD <=> FADH2 + Crotonoyl-CoA (R01175, EC 1.3.8.1). Catalysed by butyryl-CoA dehydrogenase: QYM18_21190.
* Crotonoyl-CoA <=> (S)-3-Hydroxybutanoyl-CoA. (S)-3-Hydroxybutanoyl-CoA <=> Crotonoyl-CoA + H2O (R03026, EC 4.2.1.17). Catalysed by 3-hydroxyacyl-CoA dehydrogenase / enoyl-CoA hydratase / 3-hydroxybutyryl-CoA epimerase: QYM18_18225; 3-hydroxyacyl-CoA dehydrogenase / enoyl-CoA hydratase / 3-hydroxybutyryl-CoA epimerase / enoyl-CoA isomerase: fadB (QYM18_15690).
* (S)-3-Hydroxybutanoyl-CoA <=> Acetoacetyl-CoA. (S)-3-Hydroxybutanoyl-CoA + NAD+ <=> Acetoacetyl-CoA + NADH + H+ (R01975, EC 1.1.1.35). Catalysed by 3-hydroxyacyl-CoA dehydrogenase / enoyl-CoA hydratase / 3-hydroxybutyryl-CoA epimerase: QYM18_18225; 3-hydroxyacyl-CoA dehydrogenase / enoyl-CoA hydratase / 3-hydroxybutyryl-CoA epimerase / enoyl-CoA isomerase: fadB.
* (S)-3-Hydroxybutanoyl-CoA <=> (R)-3-Hydroxybutanoyl-CoA (R03276, EC 5.1.2.3). Catalysed by 3-hydroxyacyl-CoA dehydrogenase / enoyl-CoA hydratase / 3-hydroxybutyryl-CoA epimerase: QYM18_18225; 3-hydroxyacyl-CoA dehydrogenase / enoyl-CoA hydratase / 3-hydroxybutyryl-CoA epimerase / enoyl-CoA isomerase: fadB.
* (R)-3-Hydroxybutanoyl-CoA <=> Crotonoyl-CoA. (R)-3-Hydroxybutanoyl-CoA <=> Crotonoyl-CoA + H2O (R03027, EC 4.2.1.55). Catalysed by 3-hydroxybutyryl-CoA dehydratase: QYM18_15205.
* (R)-3-Hydroxybutanoyl-CoA <=> Poly-beta-hydroxybutyrate. n (R)-3-Hydroxybutanoyl-CoA <=> Poly-beta-hydroxybutyrate + n CoA (R04254, EC 2.3.1.304). Catalysed by poly[(R)-3-hydroxyalkanoate] polymerase subunit PhaC: phaC (QYM18_10270), phaC (QYM18_10280).
* 2-Hydroxyglutarate <=> 2-Hydroxyglutaryl-CoA. Acetyl-CoA + 2-Hydroxyglutarate <=> Acetate + 2-Hydroxyglutaryl-CoA (R04000, EC 2.8.3.12). Catalysed by glutaconate CoA-transferase, subunit A: QYM18_03940; glutaconate CoA-transferase, subunit B: QYM18_03935.
* Glutaconyl-1-CoA => Crotonoyl-CoA. Glutaconyl-1-CoA <=> Crotonoyl-CoA + CO2 (R03028, EC 1.3.8.6, 7.2.4.5). Catalysed by carboxybiotin decarboxylase: QYM18_16325.

This pathway is Butanoate metabolism - Ectopseudomonas chengduensis.
KEGG pathway pche00650
Class: Metabolism > Carbohydrate metabolism
